Lj2g3v2017420 targets
Lotus japonicus, PlantRegMap

Method: promoter scan with the factor's binding motif, no further support

Genes with the motif in their promoter (1108):
Lj0g3v0000629, Lj0g3v0002149, Lj0g3v0002689, Lj0g3v0003909, Lj0g3v0005219, Lj0g3v0007679, Lj0g3v0008119, Lj0g3v0008179, Lj0g3v0008569, Lj0g3v0008919, Lj0g3v0008969, Lj0g3v0009419, Lj0g3v0011099, Lj0g3v0011589, Lj0g3v0011769, Lj0g3v0012409, Lj0g3v0013219, Lj0g3v0013309, Lj0g3v0013319, Lj0g3v0014049, Lj0g3v0014139, Lj0g3v0014619, Lj0g3v0014749, Lj0g3v0015379, Lj0g3v0015539,
Lj0g3v0015549, Lj0g3v0015689, Lj0g3v0017209, Lj0g3v0017329, Lj0g3v0017789, Lj0g3v0017819, Lj0g3v0018679, Lj0g3v0019489, Lj0g3v0019759, Lj0g3v0022409, Lj0g3v0022719, Lj0g3v0024359, Lj0g3v0032429, Lj0g3v0033709, Lj0g3v0034209, Lj0g3v0034269, Lj0g3v0034519, Lj0g3v0035139, Lj0g3v0036149, Lj0g3v0040909, Lj0g3v0040949, Lj0g3v0041189, Lj0g3v0041259, Lj0g3v0041489, Lj0g3v0041499,
Lj0g3v0041579, Lj0g3v0041589, Lj0g3v0043389, Lj0g3v0044569, Lj0g3v0044949, Lj0g3v0044959, Lj0g3v0044969, Lj0g3v0046179, Lj0g3v0047419, Lj0g3v0047489, Lj0g3v0047539, Lj0g3v0050669, Lj0g3v0054379, Lj0g3v0054559, Lj0g3v0057559, Lj0g3v0057699, Lj0g3v0058319, Lj0g3v0058349, Lj0g3v0058359, Lj0g3v0058729, Lj0g3v0059289, Lj0g3v0059459, Lj0g3v0059489, Lj0g3v0059879, Lj0g3v0060659,
Lj0g3v0060819, Lj0g3v0060899, Lj0g3v0061069, Lj0g3v0061589, Lj0g3v0061599, Lj0g3v0062259, Lj0g3v0064699, Lj0g3v0064879, Lj0g3v0065429, Lj0g3v0066109, Lj0g3v0068289, Lj0g3v0068509, Lj0g3v0069339, Lj0g3v0069439, Lj0g3v0069949, Lj0g3v0070179, Lj0g3v0074429, Lj0g3v0075089, Lj0g3v0075299, Lj0g3v0075469, Lj0g3v0080269, Lj0g3v0082229, Lj0g3v0082839, Lj0g3v0083439, Lj0g3v0083449,
Lj0g3v0083809, Lj0g3v0085209, Lj0g3v0085269, Lj0g3v0088789, Lj0g3v0089269, Lj0g3v0090119, Lj0g3v0090239, Lj0g3v0091449, Lj0g3v0091469, Lj0g3v0091609, Lj0g3v0091939, Lj0g3v0093689, Lj0g3v0094139, Lj0g3v0094149, Lj0g3v0094329, Lj0g3v0094549, Lj0g3v0095309, Lj0g3v0097039, Lj0g3v0097619, Lj0g3v0098249, Lj0g3v0099159, Lj0g3v0100359, Lj0g3v0100779, Lj0g3v0101339, Lj0g3v0104199,
Lj0g3v0105359, Lj0g3v0106339, Lj0g3v0106879, Lj0g3v0107129, Lj0g3v0107519, Lj0g3v0107529, Lj0g3v0107539, Lj0g3v0107969, Lj0g3v0109279, Lj0g3v0110579, Lj0g3v0111709, Lj0g3v0112739, Lj0g3v0113049, Lj0g3v0113059, Lj0g3v0113409, Lj0g3v0113479, Lj0g3v0114129, Lj0g3v0114509, Lj0g3v0115089, Lj0g3v0115929, Lj0g3v0116489, Lj0g3v0116999, Lj0g3v0118059, Lj0g3v0118419, Lj0g3v0119249,
Lj0g3v0120649, Lj0g3v0121079, Lj0g3v0121089, Lj0g3v0123389, Lj0g3v0123599, Lj0g3v0124219, Lj0g3v0125419, Lj0g3v0125849, Lj0g3v0125859, Lj0g3v0126359, Lj0g3v0126539, Lj0g3v0129279, Lj0g3v0130659, Lj0g3v0130809, Lj0g3v0131719, Lj0g3v0131939, Lj0g3v0133099, Lj0g3v0133109, Lj0g3v0133299, Lj0g3v0133699, Lj0g3v0135099, Lj0g3v0135439, Lj0g3v0136039, Lj0g3v0136289, Lj0g3v0137099,
Lj0g3v0139189, Lj0g3v0139889, Lj0g3v0141639, Lj0g3v0141659, Lj0g3v0142169, Lj0g3v0144129, Lj0g3v0145349, Lj0g3v0145419, Lj0g3v0146899, Lj0g3v0147189, Lj0g3v0147219, Lj0g3v0147379, Lj0g3v0147459, Lj0g3v0147559, Lj0g3v0147649, Lj0g3v0147819, Lj0g3v0147999, Lj0g3v0148849, Lj0g3v0148899, Lj0g3v0149189, Lj0g3v0149479, Lj0g3v0149489, Lj0g3v0149629, Lj0g3v0149679, Lj0g3v0150099,
Lj0g3v0151189, Lj0g3v0151379, Lj0g3v0151699, Lj0g3v0153809, Lj0g3v0153889, Lj0g3v0155109, Lj0g3v0156949, Lj0g3v0157539, Lj0g3v0160589, Lj0g3v0163169, Lj0g3v0163609, Lj0g3v0165249, Lj0g3v0166979, Lj0g3v0169969, Lj0g3v0171539, Lj0g3v0174059, Lj0g3v0174079, Lj0g3v0175889, Lj0g3v0176249, Lj0g3v0176259, Lj0g3v0176909, Lj0g3v0176939, Lj0g3v0177229, Lj0g3v0177509, Lj0g3v0177599,
Lj0g3v0178019, Lj0g3v0178339, Lj0g3v0180039, Lj0g3v0180409, Lj0g3v0181929, Lj0g3v0181939, Lj0g3v0182119, Lj0g3v0182289, Lj0g3v0183819, Lj0g3v0183889, Lj0g3v0186569, Lj0g3v0186699, Lj0g3v0186809, Lj0g3v0188019, Lj0g3v0188029, Lj0g3v0189069, Lj0g3v0191419, Lj0g3v0191449, Lj0g3v0192579, Lj0g3v0192589, Lj0g3v0192639, Lj0g3v0192809, Lj0g3v0193519, Lj0g3v0194269, Lj0g3v0194569,
Lj0g3v0194779, Lj0g3v0195489, Lj0g3v0197539, Lj0g3v0198179, Lj0g3v0199869, Lj0g3v0200209, Lj0g3v0200319, Lj0g3v0201329, Lj0g3v0203649, Lj0g3v0204239, Lj0g3v0205599, Lj0g3v0206779, Lj0g3v0207329, Lj0g3v0208009, Lj0g3v0208269, Lj0g3v0208449, Lj0g3v0210059, Lj0g3v0210089, Lj0g3v0210229, Lj0g3v0210239, Lj0g3v0210249, Lj0g3v0210259, Lj0g3v0211039, Lj0g3v0211729, Lj0g3v0212219,
Lj0g3v0213049, Lj0g3v0214219, Lj0g3v0215419, Lj0g3v0216369, Lj0g3v0216539, Lj0g3v0216609, Lj0g3v0217949, Lj0g3v0218879, Lj0g3v0221119, Lj0g3v0221169, Lj0g3v0221209, Lj0g3v0222769, Lj0g3v0223329, Lj0g3v0225409, Lj0g3v0225499, Lj0g3v0225509, Lj0g3v0226139, Lj0g3v0226509, Lj0g3v0227399, Lj0g3v0227989, Lj0g3v0228469, Lj0g3v0229419, Lj0g3v0229599, Lj0g3v0230439, Lj0g3v0231209,
Lj0g3v0231289, Lj0g3v0231409, Lj0g3v0234089, Lj0g3v0234149, Lj0g3v0234249, Lj0g3v0234689, Lj0g3v0234879, Lj0g3v0235519, Lj0g3v0235539, Lj0g3v0236389, Lj0g3v0237189, Lj0g3v0237369, Lj0g3v0238349, Lj0g3v0238859, Lj0g3v0239189, Lj0g3v0240529, Lj0g3v0240539, Lj0g3v0240629, Lj0g3v0241539, Lj0g3v0242939, Lj0g3v0244219, Lj0g3v0244699, Lj0g3v0244819, Lj0g3v0245479, Lj0g3v0245549,
Lj0g3v0246279, Lj0g3v0248909, Lj0g3v0249279, Lj0g3v0249289, Lj0g3v0249379, Lj0g3v0249449, Lj0g3v0250449, Lj0g3v0252579, Lj0g3v0253319, Lj0g3v0253329, Lj0g3v0253339, Lj0g3v0254619, Lj0g3v0255849, Lj0g3v0257109, Lj0g3v0257589, Lj0g3v0258159, Lj0g3v0258649, Lj0g3v0259179, Lj0g3v0260299, Lj0g3v0261699, Lj0g3v0263509, Lj0g3v0265479, Lj0g3v0266349, Lj0g3v0267279, Lj0g3v0267399,
Lj0g3v0267449, Lj0g3v0268529, Lj0g3v0268539, Lj0g3v0269709, Lj0g3v0270199, Lj0g3v0273449, Lj0g3v0274039, Lj0g3v0274959, Lj0g3v0275279, Lj0g3v0275439, Lj0g3v0275449, Lj0g3v0276719, Lj0g3v0277249, Lj0g3v0277489, Lj0g3v0277709, Lj0g3v0278089, Lj0g3v0278099, Lj0g3v0279439, Lj0g3v0279979, Lj0g3v0281129, Lj0g3v0281799, Lj0g3v0283899, Lj0g3v0284269, Lj0g3v0284889, Lj0g3v0285259,
Lj0g3v0285369, Lj0g3v0285899, Lj0g3v0286099, Lj0g3v0286149, Lj0g3v0287369, Lj0g3v0287379, Lj0g3v0287749, Lj0g3v0288729, Lj1g3v0052260, Lj1g3v0084800, Lj1g3v0084830, Lj1g3v0112820, Lj1g3v0112860, Lj1g3v0131240, Lj1g3v0174720, Lj1g3v0181980, Lj1g3v0182990, Lj1g3v0213230, Lj1g3v0247880, Lj1g3v0247890, Lj1g3v0270260, Lj1g3v0318130, Lj1g3v0410120, Lj1g3v0411570, Lj1g3v0415660,
Lj1g3v0416060, Lj1g3v0416360, Lj1g3v0426500, Lj1g3v0427860, Lj1g3v0438890, Lj1g3v0488910, Lj1g3v0525440, Lj1g3v0589830, Lj1g3v0604800, Lj1g3v0606260, Lj1g3v0606270, Lj1g3v0627650, Lj1g3v0672200, Lj1g3v0705150, Lj1g3v0705180, Lj1g3v0705190, Lj1g3v0874260, Lj1g3v0887580, Lj1g3v0934380, Lj1g3v0982020, Lj1g3v0982030, Lj1g3v0982050, Lj1g3v0984370, Lj1g3v1008820, Lj1g3v1077780,
Lj1g3v1077790, Lj1g3v1079170, Lj1g3v1079430, Lj1g3v1090950, Lj1g3v1091340, Lj1g3v1134030, Lj1g3v1289030, Lj1g3v1318090, Lj1g3v1354730, Lj1g3v1363250, Lj1g3v1363330, Lj1g3v1380930, Lj1g3v1380950, Lj1g3v1386460, Lj1g3v1386660, Lj1g3v1464120, Lj1g3v1527430, Lj1g3v1537660, Lj1g3v1648840, Lj1g3v1720050, Lj1g3v1732390, Lj1g3v1733450, Lj1g3v1768950, Lj1g3v1784240, Lj1g3v1787530,
Lj1g3v1821090, Lj1g3v1821100, Lj1g3v1842270, Lj1g3v1914950, Lj1g3v1930150, Lj1g3v1932560, Lj1g3v2011900, Lj1g3v2036650, Lj1g3v2068860, Lj1g3v2093390, Lj1g3v2095850, Lj1g3v2140870, Lj1g3v2172830, Lj1g3v2172870, Lj1g3v2267230, Lj1g3v2267270, Lj1g3v2282760, Lj1g3v2282770, Lj1g3v2295200, Lj1g3v2296460, Lj1g3v2325630, Lj1g3v2492530, Lj1g3v2533790, Lj1g3v2533810, Lj1g3v2582310,
Lj1g3v2596960, Lj1g3v2626040, Lj1g3v2626260, Lj1g3v2822780, Lj1g3v2883910, Lj1g3v2896100, Lj1g3v2920600, Lj1g3v2926300, Lj1g3v2979300, Lj1g3v3008810, Lj1g3v3019870, Lj1g3v3021180, Lj1g3v3021190, Lj1g3v3023500, Lj1g3v3053800, Lj1g3v3076180, Lj1g3v3137920, Lj1g3v3182440, Lj1g3v3218120, Lj1g3v3219200, Lj1g3v3256690, Lj1g3v3317450, Lj1g3v3343970, Lj1g3v3354270, Lj1g3v3356530,
Lj1g3v3368880, Lj1g3v3381380, Lj1g3v3388980, Lj1g3v3390110, Lj1g3v3390120, Lj1g3v3391180, Lj1g3v3404270, Lj1g3v3404440, Lj1g3v3438850, Lj1g3v3440160, Lj1g3v3440170, Lj1g3v3440180, Lj1g3v3441490, Lj1g3v3443830, Lj1g3v3443840, Lj1g3v3464960, Lj1g3v3528320, Lj1g3v3557040, Lj1g3v3621630, Lj1g3v3642090, Lj1g3v3690300, Lj1g3v3700500, Lj1g3v3705100, Lj1g3v3716450, Lj1g3v3716470,
Lj1g3v3810480, Lj1g3v3834330, Lj1g3v3835610, Lj1g3v3846940, Lj1g3v3846970, Lj1g3v3868590, Lj1g3v3902710, Lj1g3v3902750, Lj1g3v3975940, Lj1g3v3979390, Lj1g3v4014000, Lj1g3v4059010, Lj1g3v4104790, Lj1g3v4104800, Lj1g3v4104810, Lj1g3v4304240, Lj1g3v4317540, Lj1g3v4340030, Lj1g3v4406520, Lj1g3v4419750, Lj1g3v4435370, Lj1g3v4446590, Lj1g3v4449210, Lj1g3v4468020, Lj1g3v4480250,
Lj1g3v4515780, Lj1g3v4528450, Lj1g3v4551200, Lj1g3v4551280, Lj1g3v4575190, Lj1g3v4575210, Lj1g3v4578310, Lj1g3v4690420, Lj1g3v4691580, Lj1g3v4691740, Lj1g3v4702990, Lj1g3v4713060, Lj1g3v4729020, Lj1g3v4729040, Lj1g3v4729210, Lj1g3v4752710, Lj1g3v4752940, Lj1g3v4765010, Lj1g3v4804240, Lj1g3v4850530, Lj1g3v4862690, Lj1g3v4863060, Lj1g3v4896950, Lj1g3v4931330, Lj1g3v4931340,
Lj1g3v4931490, Lj1g3v4931670, Lj1g3v4931760, Lj1g3v4955040, Lj1g3v5020840, Lj1g3v5061000, Lj1g3v5061010, Lj1g3v5061050, Lj2g3v0010600, Lj2g3v0044990, Lj2g3v0044990.3, Lj2g3v0075020, Lj2g3v0125080, Lj2g3v0167050, Lj2g3v0167070, Lj2g3v0205630, Lj2g3v0205640, Lj2g3v0205730, Lj2g3v0249990, Lj2g3v0276550, Lj2g3v0287010, Lj2g3v0371760, Lj2g3v0415170, Lj2g3v0523230, Lj2g3v0523340,
Lj2g3v0604370, Lj2g3v0632060, Lj2g3v0632600, Lj2g3v0632610, Lj2g3v0634910, Lj2g3v0635500, Lj2g3v0635590, Lj2g3v0636000, Lj2g3v0661420, Lj2g3v0704820, Lj2g3v0722210, Lj2g3v0742080, Lj2g3v0766450, Lj2g3v0812020, Lj2g3v0813200, Lj2g3v0813240, Lj2g3v0835880, Lj2g3v0836950, Lj2g3v0911750, Lj2g3v0914850, Lj2g3v0914880, Lj2g3v0914890, Lj2g3v0914900, Lj2g3v0914920, Lj2g3v0917250,
Lj2g3v0933970, Lj2g3v0933980, Lj2g3v0934010, Lj2g3v0934110, Lj2g3v0949390, Lj2g3v1002670, Lj2g3v1002680, Lj2g3v1022720, Lj2g3v1024130, Lj2g3v1024230, Lj2g3v1034430, Lj2g3v1045950, Lj2g3v1069390, Lj2g3v1131690, Lj2g3v1155320, Lj2g3v1199910, Lj2g3v1202330, Lj2g3v1226650, Lj2g3v1242350, Lj2g3v1277920, Lj2g3v1414990, Lj2g3v1425580, Lj2g3v1439540, Lj2g3v1499240, Lj2g3v1550180,
Lj2g3v1573110, Lj2g3v1588510, Lj2g3v1633200, Lj2g3v1643280, Lj2g3v1659230, Lj2g3v1695200, Lj2g3v1729050, Lj2g3v1730230, Lj2g3v1734750, Lj2g3v1757130, Lj2g3v1828660, Lj2g3v1828670, Lj2g3v1828730, Lj2g3v1828740, Lj2g3v1902100, Lj2g3v1968170, Lj2g3v1979640, Lj2g3v1988900, Lj2g3v1989150, Lj2g3v2001940, Lj2g3v2002210, Lj2g3v2002380, Lj2g3v2002390, Lj2g3v2017440, Lj2g3v2087890,
Lj2g3v2089800, Lj2g3v2171840, Lj2g3v2171890, Lj2g3v2171900, Lj2g3v2256210, Lj2g3v2256220, Lj2g3v2379070, Lj2g3v2661420, Lj2g3v2661430, Lj2g3v2807690, Lj2g3v2855910, Lj2g3v2878240, Lj2g3v2904570, Lj2g3v3034200, Lj2g3v3058640, Lj2g3v3084350, Lj2g3v3104820, Lj2g3v3104830, Lj2g3v3164010, Lj2g3v3164030, Lj2g3v3223930, Lj2g3v3245720, Lj2g3v3246900, Lj2g3v3319020, Lj2g3v3319030,
Lj2g3v3323890, Lj2g3v3337560, Lj2g3v3337740, Lj2g3v3337750, Lj2g3v3337750.2, Lj2g3v3337750.3, Lj2g3v3338880, Lj2g3v3339550, Lj3g3v0002150, Lj3g3v0075780, Lj3g3v0213010, Lj3g3v0305820, Lj3g3v0337760, Lj3g3v0420640, Lj3g3v0428840, Lj3g3v0428980, Lj3g3v0429280, Lj3g3v0429370, Lj3g3v0488330, Lj3g3v0489480, Lj3g3v0614720, Lj3g3v0719780, Lj3g3v0720000, Lj3g3v0744740, Lj3g3v0755270,
Lj3g3v0797510, Lj3g3v0807570, Lj3g3v0821350, Lj3g3v0937710, Lj3g3v0950210, Lj3g3v0950670, Lj3g3v0964370, Lj3g3v0965390, Lj3g3v0965520, Lj3g3v0965940, Lj3g3v0966040, Lj3g3v0966050, Lj3g3v0966480, Lj3g3v0966500, Lj3g3v0966720, Lj3g3v1113610, Lj3g3v1128940, Lj3g3v1132390, Lj3g3v1132460, Lj3g3v1132470, Lj3g3v1132590, Lj3g3v1146000, Lj3g3v1238810, Lj3g3v1294670, Lj3g3v1314880,
Lj3g3v1339010, Lj3g3v1381510, Lj3g3v1407520, Lj3g3v1517450, Lj3g3v1517470, Lj3g3v1527640, Lj3g3v1581510, Lj3g3v1581600, Lj3g3v1631830, Lj3g3v1652300, Lj3g3v1729070, Lj3g3v1729080, Lj3g3v1749380, Lj3g3v1788940, Lj3g3v1855690, Lj3g3v1876290, Lj3g3v1956720, Lj3g3v1957890, Lj3g3v2038580, Lj3g3v2040200, Lj3g3v2042230, Lj3g3v2085930, Lj3g3v2171530, Lj3g3v2212500.2, Lj3g3v2248270,
Lj3g3v2271400, Lj3g3v2282430, Lj3g3v2439660, Lj3g3v2576040, Lj3g3v2576380, Lj3g3v2576390, Lj3g3v2576460, Lj3g3v2576690, Lj3g3v2576730, Lj3g3v2664260, Lj3g3v2667550, Lj3g3v2692920, Lj3g3v2703550, Lj3g3v2720270, Lj3g3v2769440, Lj3g3v2809760, Lj3g3v2910770, Lj3g3v2921130, Lj3g3v2985010, Lj3g3v3006220, Lj3g3v3006340, Lj3g3v3026820, Lj3g3v3069060, Lj3g3v3236650, Lj3g3v3326050,
Lj3g3v3363030, Lj3g3v3364590, Lj3g3v3364600, Lj3g3v3527500, Lj3g3v3600530, Lj3g3v3639710, Lj3g3v3640080, Lj3g3v3654500, Lj3g3v3678760, Lj3g3v3689930, Lj3g3v3752180, Lj4g3v0000010, Lj4g3v0109400, Lj4g3v0119650, Lj4g3v0120260, Lj4g3v0189710, Lj4g3v0189990, Lj4g3v0269750, Lj4g3v0336400, Lj4g3v0336410, Lj4g3v0422990, Lj4g3v0445620, Lj4g3v0445630, Lj4g3v0450520, Lj4g3v0450530,
Lj4g3v0450890, Lj4g3v0450900, Lj4g3v0462560, Lj4g3v0473180, Lj4g3v0473190, Lj4g3v0473230, Lj4g3v0473700, Lj4g3v0484120, Lj4g3v0484500, Lj4g3v0486140, Lj4g3v0524570, Lj4g3v0571920, Lj4g3v0620640, Lj4g3v0633420, Lj4g3v0654270, Lj4g3v0654640, Lj4g3v0654860, Lj4g3v0667990, Lj4g3v0685310, Lj4g3v0768420, Lj4g3v0768640, Lj4g3v0768660, Lj4g3v0805580, Lj4g3v0855380, Lj4g3v0974400,
Lj4g3v1023150, Lj4g3v1035420, Lj4g3v1037740, Lj4g3v1086110, Lj4g3v1107330, Lj4g3v1107740, Lj4g3v1130580, Lj4g3v1154520, Lj4g3v1202000, Lj4g3v1218330, Lj4g3v1273620, Lj4g3v1273880, Lj4g3v1285010, Lj4g3v1286240, Lj4g3v1290600, Lj4g3v1314890, Lj4g3v1329460, Lj4g3v1329480, Lj4g3v1329510, Lj4g3v1329800, Lj4g3v1329900, Lj4g3v1329940, Lj4g3v1330080, Lj4g3v1332730, Lj4g3v1335080,
Lj4g3v1386910, Lj4g3v1389410, Lj4g3v1474140, Lj4g3v1561550, Lj4g3v1561590, Lj4g3v1597160, Lj4g3v1614540, Lj4g3v1658890, Lj4g3v1683310, Lj4g3v1686520, Lj4g3v1736160, Lj4g3v1909910, Lj4g3v1920940, Lj4g3v1971970, Lj4g3v1983350, Lj4g3v1983460, Lj4g3v2018280, Lj4g3v2020630, Lj4g3v2133890, Lj4g3v2139230, Lj4g3v2139240, Lj4g3v2141350, Lj4g3v2141360, Lj4g3v2226780, Lj4g3v2294430,
Lj4g3v2294440, Lj4g3v2296140, Lj4g3v2309290, Lj4g3v2311340, Lj4g3v2311350, Lj4g3v2337920, Lj4g3v2374980, Lj4g3v2376100, Lj4g3v2376110, Lj4g3v2434860, Lj4g3v2576100, Lj4g3v2581410, Lj4g3v2603600, Lj4g3v2604230, Lj4g3v2618250, Lj4g3v2618440, Lj4g3v2628670, Lj4g3v2628710, Lj4g3v2691810, Lj4g3v2692470, Lj4g3v2693580, Lj4g3v2704750, Lj4g3v2742970, Lj4g3v2801640, Lj4g3v2802770,
Lj4g3v2826720, Lj4g3v2871730, Lj4g3v3014280, Lj4g3v3014370, Lj4g3v3014660, Lj4g3v3058230, Lj4g3v3061540, Lj4g3v3112920, Lj4g3v3114990, Lj4g3v3117380, Lj5g3v0108730, Lj5g3v0108740, Lj5g3v0165520, Lj5g3v0198060, Lj5g3v0218110, Lj5g3v0255820, Lj5g3v0265860, Lj5g3v0309020, Lj5g3v0406130, Lj5g3v0407160, Lj5g3v0471360, Lj5g3v0471370, Lj5g3v0508290, Lj5g3v0527630, Lj5g3v0529240,
Lj5g3v0539810, Lj5g3v0539900, Lj5g3v0539910, Lj5g3v0554340, Lj5g3v0614440, Lj5g3v0615160, Lj5g3v0615610, Lj5g3v0641390, Lj5g3v0670110, Lj5g3v0670140, Lj5g3v0670150, Lj5g3v0670420, Lj5g3v0746850, Lj5g3v0746980, Lj5g3v0805210, Lj5g3v0805230, Lj5g3v0817380, Lj5g3v0817440, Lj5g3v0845660, Lj5g3v0868120, Lj5g3v0876090, Lj5g3v0876100, Lj5g3v0890510, Lj5g3v0900670, Lj5g3v0900740,
Lj5g3v0931390, Lj5g3v0941930, Lj5g3v0941950, Lj5g3v0942020, Lj5g3v0962230, Lj5g3v0962430, Lj5g3v0962470, Lj5g3v0962680, Lj5g3v0998620, Lj5g3v0999920, Lj5g3v0999930, Lj5g3v1003620, Lj5g3v1003790, Lj5g3v1003800, Lj5g3v1004290, Lj5g3v1004430, Lj5g3v1014780, Lj5g3v1015790, Lj5g3v1015810, Lj5g3v1016930, Lj5g3v1050260, Lj5g3v1118320, Lj5g3v1118360, Lj5g3v1133050, Lj5g3v1168390,
Lj5g3v1174330, Lj5g3v1315640, Lj5g3v1341920, Lj5g3v1341940, Lj5g3v1412730, Lj5g3v1426530, Lj5g3v1498040, Lj5g3v1548960, Lj5g3v1600750, Lj5g3v1605700, Lj5g3v1605710, Lj5g3v1605720, Lj5g3v1697010, Lj5g3v1697020, Lj5g3v1697040, Lj5g3v1697060, Lj5g3v1697480, Lj5g3v1697780, Lj5g3v1699280, Lj5g3v1775000, Lj5g3v1813900, Lj5g3v1849500, Lj5g3v1853140, Lj5g3v1889420, Lj5g3v1900610,
Lj5g3v1999170, Lj5g3v2027180, Lj5g3v2044960, Lj5g3v2045330, Lj5g3v2045360, Lj5g3v2099580, Lj5g3v2099750, Lj5g3v2110880, Lj5g3v2113560, Lj5g3v2113560.3, Lj5g3v2133700, Lj5g3v2166290, Lj5g3v2166300, Lj5g3v2179760, Lj5g3v2203990, Lj5g3v2241180, Lj5g3v2244900, Lj5g3v2256160, Lj5g3v2258330, Lj5g3v2258450, Lj5g3v2288720, Lj5g3v2297930, Lj6g3v0028810, Lj6g3v0029940, Lj6g3v0030000,
Lj6g3v0227270, Lj6g3v0437760, Lj6g3v0463420, Lj6g3v0463430, Lj6g3v0486210, Lj6g3v0585650, Lj6g3v0586860, Lj6g3v0607090, Lj6g3v0624140, Lj6g3v0716620, Lj6g3v0740020, Lj6g3v0897590, Lj6g3v0919920, Lj6g3v0960530, Lj6g3v1008160, Lj6g3v1077190, Lj6g3v1077680, Lj6g3v1078610, Lj6g3v1088730, Lj6g3v1088740, Lj6g3v1093430, Lj6g3v1105040, Lj6g3v1139660, Lj6g3v1161820, Lj6g3v1162830,
Lj6g3v1162850, Lj6g3v1229370, Lj6g3v1316280, Lj6g3v1318360, Lj6g3v1318370, Lj6g3v1329810, Lj6g3v1356530, Lj6g3v1392540, Lj6g3v1491440, Lj6g3v1513810, Lj6g3v1559310, Lj6g3v1573470, Lj6g3v1629720, Lj6g3v1690820, Lj6g3v1752820, Lj6g3v1753500, Lj6g3v1885540, Lj6g3v1931540, Lj6g3v1946210, Lj6g3v1947600, Lj6g3v1951750, Lj6g3v1966810, Lj6g3v1995810, Lj6g3v2006580, Lj6g3v2017560,
Lj6g3v2171930, Lj6g3v2172010, Lj6g3v2221960, Lj6g3v2258840, Lj6g3v2274570, Lj6g3v2274610, Lj6g3v2274880, Ljmitog3v0000180
